Organism: Agrococcus carbonis. Proteins placed by automatic annotation (unreviewed entries).

Sub-pathway: S-adenosyl-L-methionine from L-methionine
Step 1 of 1: methionine adenosyltransferase (EC 2.5.1.6). Genes: metK (SAMN04489719_0231, A0A1H1KXN9)
  L-methionine + ATP + H2O = S-adenosyl-L-methionine + phosphate + diphosphate [RHEA:21080]

Pathway: S-adenosyl-L-methionine biosynthesis (amino-acid biosynthesis) in Agrococcus carbonis.
